One subsystem of Gut microbiome atlas model msp_1991, a genome-scale metabolic model of unclassified Lachnospiraceae (metagenomic species pangenome msp_1991): 3 reactions.
The model file names no subsystems; reactions are grouped by the subsystem or pathway that their identifiers have in BiGG, VMH, KEGG or MetaCyc, so a group may be only a fragment of its pathway.

1. ATP:pyridoxal 5'-phosphotransferase, EC 2.7.1.35
   ATP + Pyridoxal -> ADP + Pyridoxal phosphate  (cytosol)

2. Pyridoxine:NADP+ 4-oxidoreductase, EC 1.1.1.65
   NADPH + H+ + Pyridoxal -> NADP + Pyridoxol  (cytosol)

3. O-Phospho-4-hydroxy-L-threonine phospho-lyase (adding water), EC 4.2.3.1
   H2O + 4-(Phosphonooxy)-threonine -> Phosphate + H+ + 4-Hydroxy-L-threonine  (cytosol)

Subsystem: Vitamin B6 metabolism